Gene set: KRAB-BOX
Species: Glycine max
Database: PlantGSEA
Description: KRAB-box Transcription Factor Gene Family

Genes (2):
- Glyma09g27670
- Glyma01g27340
